Organism: Romboutsia sp. CE17, genome GCF_012317385.1 (Clostridia); 6 of 10 orthologous groups of one pathway present.

- ThrA, Homoserine dehydrogenase (COG0460; EC 1.1.1.3): HF520_RS05090 (WP_168573001.1, 401 aa)
- MetA, Homoserine O-succinyltransferase (COG1897; EC 2.3.1.46): HF520_RS02595 (WP_168572543.1, 290 aa)
- MET17, O-acetylhomoserine sulfhydrylase (COG2873; EC 2.5.1.49): HF520_RS02590 (WP_168572542.1, 426 aa)
- MetH1, Methionine synthase I (cobalamin-dependent), methyltransferase domain (COG0646; EC 2.1.1.13): HF520_RS12865 (WP_168574375.1, 793 aa)
- MetH2, Methionine synthase I, cobalamin-binding domain (COG1410; EC 2.1.1.13): HF520_RS08190 (WP_168573557.1, 268 aa), HF520_RS11265 (WP_168574122.1, 270 aa), HF520_RS12865 (WP_168574375.1, 793 aa)
- MetK, S-adenosylmethionine synthetase (COG0192; EC 2.5.1.6): HF520_RS03725 (WP_168572748.1, 400 aa), HF520_RS12455 (WP_168574330.1, 396 aa)
Not found in this genome: MetC (COG0626), MET2 (COG2021), MetE (COG0620), MetK2 (COG1812)

Pathway or system: Methionine biosynthesis.
